Biotin metabolism - Bradyrhizobium septentrionale
KEGG pathway bsep00780
Organism: Bradyrhizobium septentrionale (Prokaryotes > Bacteria > Alphaproteobacteria > Bradyrhizobium)
Genes are placed on KEGG's reference pathway by orthology. The organism may not use every step.
Class: Metabolism > Metabolism of cofactors and vitamins

## Biotin biosynthesis, pimeloyl-ACP/CoA => biotin (module M00123, complete in this genome)
Step 1: Pimeloyl-[acyl-carrier protein] => 8-Amino-7-oxononanoate. Pimeloyl-[acyl-carrier protein] + L-Alanine <=> 8-Amino-7-oxononanoate + Acyl-carrier protein + CO2 (R10124, EC 2.3.1.47). Catalysed by 8-amino-7-oxononanoate synthase: HAP48_0016765.
Step 2: New starting compound: Pimeloyl-CoA => 8-Amino-7-oxononanoate. Pimeloyl-CoA + L-Alanine <=> 8-Amino-7-oxononanoate + CoA + CO2 (R03210, EC 2.3.1.47). Catalysed by 8-amino-7-oxononanoate synthase: HAP48_0016765.
Step 3: 8-Amino-7-oxononanoate => 7,8-Diaminononanoate. S-Adenosyl-L-methionine + 8-Amino-7-oxononanoate <=> S-Adenosyl-4-methylthio-2-oxobutanoate + 7,8-Diaminononanoate (R03231, EC 2.6.1.62). Catalysed by adenosylmethionine---8-amino-7-oxononanoate aminotransferase: HAP48_0016775.
Step 4: 7,8-Diaminononanoate => Dethiobiotin. ATP + 7,8-Diaminononanoate + CO2 <=> ADP + Orthophosphate + Dethiobiotin (R03182, EC 6.3.3.3). Catalysed by dethiobiotin synthetase: bioD (HAP48_0016770).
Step 5: Dethiobiotin => Biotin. Dethiobiotin + Sulfur donor + 2 S-Adenosyl-L-methionine + 2 e- + 2 H+ <=> Biotin + 2 L-Methionine + 2 5'-Deoxyadenosine (R01078, EC 2.8.1.6). Catalysed by biotin synthase: bioB (HAP48_0016760).

## Pimeloyl-ACP biosynthesis, BioC-BioH pathway, malonyl-ACP => pimeloyl-ACP (module M00572, partly present)
Step 1: Malonyl-[acyl-carrier protein] => Malonyl-[acp] methyl ester. Reaction R09543. No gene is listed for this step.
Step 2: Malonyl-[acp] methyl ester => 3-Ketoglutaryl-[acp] methyl ester. Malonyl-[acp] methyl ester + Malonyl-[acyl-carrier protein] <=> 3-Ketoglutaryl-[acp] methyl ester + CO2 + Acyl-carrier protein (R10115, EC 2.3.1.179, 2.3.1.41). Catalysed by 3-oxoacyl-[acyl-carrier-protein] synthase I: fabB (HAP48_0016225); 3-oxoacyl-[acyl-carrier-protein] synthase II: fabF (HAP48_0024975), HAP48_0034290, HAP48_0034295, fabF (HAP48_0035995).
Step 3: 3-Ketoglutaryl-[acp] methyl ester => 3-Hydroxyglutaryl-[acp] methyl ester. 3-Ketoglutaryl-[acp] methyl ester + NADPH + H+ <=> 3-Hydroxyglutaryl-[acp] methyl ester + NADP+ (R10116, EC 1.1.1.100). Catalysed by 3-oxoacyl-[acyl-carrier protein] reductase: HAP48_0009850, HAP48_0010110, HAP48_0020160, HAP48_0020165, HAP48_0020580, HAP48_0029230, HAP48_0029390, HAP48_0031065, HAP48_0032855, fabG (HAP48_0035985), HAP48_0048740.
Step 4: 3-Hydroxyglutaryl-[acp] methyl ester => Enoylglutaryl-[acp] methyl ester. 3-Hydroxyglutaryl-[acp] methyl ester <=> Enoylglutaryl-[acp] methyl ester + H2O (R10117, EC 4.2.1.59). Catalysed by 3-hydroxyacyl-[acyl-carrier-protein] dehydratase: HAP48_0034300, fabZ (HAP48_0040405).
Step 5: Enoylglutaryl-[acp] methyl ester => Glutaryl-[acp] methyl ester. Reaction R10118. No gene is listed for this step.
Step 6: Glutaryl-[acp] methyl ester => 3-Ketopimeloyl-[acp] methyl ester. Glutaryl-[acp] methyl ester + Malonyl-[acyl-carrier protein] <=> 3-Ketopimeloyl-[acp] methyl ester + CO2 + Acyl-carrier protein (R10119, EC 2.3.1.179, 2.3.1.41). Catalysed by 3-oxoacyl-[acyl-carrier-protein] synthase I: fabB; 3-oxoacyl-[acyl-carrier-protein] synthase II: fabF, HAP48_0034290, HAP48_0034295.
Step 7: 3-Ketopimeloyl-[acp] methyl ester => 3-Hydroxypimeloyl-[acp] methyl ester. 3-Ketopimeloyl-[acp] methyl ester + NADPH + H+ <=> 3-Hydroxypimeloyl-[acp] methyl ester + NADP+ (R10120, EC 1.1.1.100). Catalysed by 3-oxoacyl-[acyl-carrier protein] reductase: HAP48_0009850, HAP48_0010110, HAP48_0020160, HAP48_0020165, HAP48_0020580, HAP48_0029230, HAP48_0029390, HAP48_0031065, HAP48_0032855, fabG, HAP48_0048740.
Step 8: 3-Hydroxypimeloyl-[acp] methyl ester => Enoylpimeloyl-[acp] methyl ester. 3-Hydroxypimeloyl-[acp] methyl ester <=> Enoylpimeloyl-[acp] methyl ester + H2O (R10121, EC 4.2.1.59). Catalysed by 3-hydroxyacyl-[acyl-carrier-protein] dehydratase: HAP48_0034300, fabZ.
Step 9: Enoylpimeloyl-[acp] methyl ester => Pimeloyl-[acyl-carrier protein] methyl ester. Reaction R10122. No gene is listed for this step.
Step 10: Pimeloyl-[acyl-carrier protein] methyl ester => Pimeloyl-[acyl-carrier protein]. Reaction R09725. No gene is listed for this step.

## Further reactions
- 8-Amino-7-(carboxyamino)nonanoate => Dethiobiotin. 8-Amino-7-(carboxyamino)nonanoate + ATP <=> Dethiobiotin + ADP + Orthophosphate (R12934, EC 6.3.3.3). Catalysed by dethiobiotin synthetase: bioD.
- Biotin => Biotinyl-5'-AMP. ATP + Biotin <=> Diphosphate + Biotinyl-5'-AMP (R01074, EC 6.3.4.15). Catalysed by BirA family transcriptional regulator, biotin operon repressor / biotin---[acetyl-CoA-carboxylase] ligase: HAP48_0040610.
- Biotinyl-5'-AMP => Holo-[carboxylase]. Biotinyl-5'-AMP + Apo-[carboxylase] <=> AMP + Holo-[carboxylase] (R05145, EC 6.3.4.15). Catalysed by BirA family transcriptional regulator, biotin operon repressor / biotin---[acetyl-CoA-carboxylase] ligase: HAP48_0040610.
- Biotin sulfoxide => Biotin. Biotin sulfoxide + NADPH + H+ <=> Biotin + NADP+ + H2O (R10127, EC 1.-.-.-). Catalysed by biotin/methionine sulfoxide reductase: HAP48_0024995.

## Modules complete in this genome
- Biotin biosynthesis, pimeloyl-ACP/CoA => biotin (M00123)
